L-tyrosine biosynthesis in Providencia burhodogranariea DSM 19968

Class: Amino-acid biosynthesis. Proteins placed by automatic annotation (unreviewed entries).

Sub-pathway: (4-hydroxyphenyl)pyruvate from prephenate (NAD(+) route)
Step 1 of 1: prephenate dehydrogenase (EC 1.3.1.12); chorismate mutase (EC 5.4.99.5). Genes: tyrA (OOA_17724, K8W372)
  prephenate + NAD(+) = 3-(4-hydroxyphenyl)pyruvate + CO2 + NADH [RHEA:13869]
  chorismate = prephenate [RHEA:13897]
